Oxidoreductases: acting on the CH-NH group of donors (EC 1.5) in the metabolic network rhea_BRADU of Bradyrhizobium diazoefficiens (strain JCM 10833 / BCRC 13528 / IAM 13628 / NBRC 14792 / USDA 110)

- methylenetetrahydrofolate dehydrogenase (NADP(+)): (6R)-5,10-methylene-5,6,7,8-tetrahydrofolate + NADP(+) <=> (6R)-5,10-methenyltetrahydrofolate + NADPH [generic compartment 1]. Genes: AAV28_RS41255. EC 1.5.1.5
- FMN reductase (NADH): FMNH2 + NAD(+) <=> NADH + FMN + 2 H(+) [generic compartment 1]. Genes: blr3324. EC 1.5.1.42
